Chorismate biosynthesis in Vibrio hepatarius

Class: Metabolic intermediate biosynthesis. Proteins placed by automatic annotation (unreviewed entries).

Sub-pathway: chorismate from D-erythrose 4-phosphate and phosphoenolpyruvate
Step 1 of 7: 3-deoxy-7-phosphoheptulonate synthase (EC 2.5.1.54). Genes: AKJ31_16610 (A0A0M0HXA4), AKJ31_08045 (A0A0M0I206), AKJ31_00970 (A0A0M0I3V7)
  D-erythrose 4-phosphate + phosphoenolpyruvate + H2O = 7-phospho-2-dehydro-3-deoxy-D-arabino-heptonate + phosphate [RHEA:14717]
Step 2 of 7: 3-dehydroquinate synthase (EC 4.2.3.4). Genes: aroB (AKJ31_16320, A0A0M0HWW3)
  7-phospho-2-dehydro-3-deoxy-D-arabino-heptonate = 3-dehydroquinate + phosphate [RHEA:21968]
Step 3 of 7: 3-dehydroquinate dehydratase (EC 4.2.1.10). Genes: aroQ (AKJ31_15690, A0A0M0HXX0)
  3-dehydroquinate = 3-dehydroshikimate + H2O [RHEA:21096]
Step 4 of 7: shikimate dehydrogenase (NADP(+)) (EC 1.1.1.25). Genes: aroE (AKJ31_05310, A0A0M0I376)
  shikimate + NADP(+) = 3-dehydroshikimate + NADPH + H(+) [RHEA:17737]
Step 5 of 7: shikimate kinase (EC 2.7.1.71). Genes: aroK (AKJ31_16325, A0A0M0HWW0)
  shikimate + ATP = 3-phosphoshikimate + ADP + H(+) [RHEA:13121]
Step 6 of 7: 3-phosphoshikimate 1-carboxyvinyltransferase (EC 2.5.1.19). Genes: aroA (AKJ31_19920, A0A0M0HUW9)
  3-phosphoshikimate + phosphoenolpyruvate = 5-O-(1-carboxyvinyl)-3-phosphoshikimate + phosphate [RHEA:21256]
Step 7 of 7: chorismate synthase (EC 4.2.3.5). Genes: aroC (AKJ31_12690, A0A0M0HY77)
  5-O-(1-carboxyvinyl)-3-phosphoshikimate = chorismate + phosphate [RHEA:21020]
